Lipid metabolism > glycerolipid metabolism > phosphatidylethanolamine biosynthesis > mitochondrial phosphatidylserine decarboxylation pathway > phosphatidylserine-transfer-dependent route > UPS2-Mdm35 phospholipid transfer complex
Zea mays, MapMan bin assignment (MapMan store resource 537)

Identifier: 5.2.4.3.1.1
Parent bin: Lipid metabolism > glycerolipid metabolism > phosphatidylethanolamine biosynthesis > mitochondrial phosphatidylserine decarboxylation pathway > phosphatidylserine-transfer-dependent route
Child terms with annotated genes: Lipid metabolism > glycerolipid metabolism > phosphatidylethanolamine biosynthesis > mitochondrial phosphatidylserine decarboxylation pathway > phosphatidylserine-transfer-dependent route > UPS2-Mdm35 phospholipid transfer complex > component UPS2 (2); Lipid metabolism > glycerolipid metabolism > phosphatidylethanolamine biosynthesis > mitochondrial phosphatidylserine decarboxylation pathway > phosphatidylserine-transfer-dependent route > UPS2-Mdm35 phospholipid transfer complex > component Mdm35 (1)

Lipid metabolism > glycerolipid metabolism > phosphatidylethanolamine biosynthesis > mitochondrial phosphatidylserine decarboxylation pathway > phosphatidylserine-transfer-dependent route > UPS2-Mdm35 phospholipid transfer complex > component UPS2 (2):
- LOC100285456 (px19-like protein)
- LOC100286332 (BCR/ABL-regulated protein)

Lipid metabolism > glycerolipid metabolism > phosphatidylethanolamine biosynthesis > mitochondrial phosphatidylserine decarboxylation pathway > phosphatidylserine-transfer-dependent route > UPS2-Mdm35 phospholipid transfer complex > component Mdm35 (1):
LOC100276365
